Betaine biosynthesis via choline pathway in Capsicum annuum

Class: Amine and polyamine biosynthesis. Proteins placed by automatic annotation (unreviewed entries).

Sub-pathway: betaine aldehyde from choline (monooxygenase route)
Step 1 of 1: choline monooxygenase (EC 1.14.15.7). Genes: T459_19155 (A0A2G2Z0X9)
  choline + 2 reduced [2Fe-2S]-[ferredoxin] + O2 + 2 H(+) = betaine aldehyde hydrate + 2 oxidized [2Fe-2S]-[ferredoxin] + H2O [RHEA:17769]
